Gluconeogenesis in Lynx pardinus

Class: Carbohydrate biosynthesis. Proteins placed by automatic annotation (unreviewed entries).

Member: phosphoenolpyruvate carboxykinase (GTP) (EC 4.1.1.32). Genes: LYPA_23C022386 (A0A485MA29), LYPA_23C019809 (A0A485N382)
  oxaloacetate + GTP = phosphoenolpyruvate + GDP + CO2 [RHEA:10388]
  L-seryl-[protein] + GTP = O-phospho-L-seryl-[protein] + GDP + H(+) [RHEA:64020]
Member: fructose-bisphosphatase (EC 3.1.3.11). Genes: LYPA_23C018550 (A0A485NXB2), LYPA_23C018535 (A0A485P2W8)
  beta-D-fructose 1,6-bisphosphate + H2O = beta-D-fructose 6-phosphate + phosphate [RHEA:11064]
Member: glucose-6-phosphatase (EC 3.1.3.9). Genes: LYPA_23C001766 (A0A485MM84), LYPA_23C017400 (A0A485PJR5)
  D-glucose 6-phosphate + H2O = D-glucose + phosphate [RHEA:16689]
Member: triose-phosphate isomerase (EC 5.3.1.1); methylglyoxal synthase (EC 4.2.3.3). Genes: LYPA_23C009162 (A0A485MNE7), LYPA_23C006560 (A0A485NKZ2)
  D-glyceraldehyde 3-phosphate = dihydroxyacetone phosphate [RHEA:18585]
  dihydroxyacetone phosphate = methylglyoxal + phosphate [RHEA:17937]
Member: pyruvate carboxylase (EC 6.4.1.1). Genes: LYPA_23C000121 (A0A485P496)
  hydrogencarbonate + pyruvate + ATP = oxaloacetate + ADP + phosphate + H(+) [RHEA:20844]
Other members. Genes: LYPA_23C022386 (A0A485MA31)
